A KEGG organism pathway
Organism: Hydrogenovibrio crunogenus (Prokaryotes > Bacteria > other Gammaproteobacteria > Hydrogenovibrio)
Genes are placed on KEGG's reference pathway by orthology. The organism may not use every step.
Only part of this genome's gene assignments is listed here.

Reactions
Palmitoyl-CoA => Hexadecanoic acid. Palmitoyl-CoA + H2O <=> CoA + Hexadecanoic acid (R01274, EC 3.1.2.2, 3.1.2.-). Catalysed by acyl-CoA thioesterase I: Tcr_0549.

Name of this pathway: Biosynthesis of unsaturated fatty acids - Hydrogenovibrio crunogenus
KEGG pathway tcx01040
Class: Metabolism > Lipid metabolism
